One subsystem of EMBL GEMs Arenibacter nanhaiticus CGMCC 1 8863, a genome-scale metabolic model of Arenibacter nanhaiticus CGMCC 1 8863: 7 reactions and 5 genes.
The model file names no subsystems; reactions are grouped by the subsystem or pathway that their identifiers have in BiGG, VMH, KEGG or MetaCyc, so a group may be only a fragment of its pathway.

1. Acetate kinase, EC 2.7.2.15
   Acetate + ATP <=> Acetyl phosphate + ADP  (cytosol)
   Genes: WP_072765089.1

2. Phosphotransacetylase, EC 2.3.1.8
   Acetyl-CoA + Phosphate <=> Acetyl phosphate + CoA  (cytosol)
   Genes: WP_072765088.1

3. Acetyl-CoA synthetase, EC 6.2.1.1
   Acetate + ATP + CoA => Acetyl-CoA + AMP + Diphosphate  (cytosol)
   Genes: WP_072765050.1

4. Aldose reductase (acetol)
   Acetol + H+ + NADPH => (S)-Propane-1,2-diol + NADP+  (cytosol)

5. D-lactate dehydrogenase, EC 1.1.1.28
   D-Lactate + NAD+ <=> H+ + NADH + Pyruvate  (cytosol)
   Genes: WP_072765116.1

6. Alcohol dehydrogenase  reverse rxn  acetaldehyde   ethanol, EC 1.1.1.71
   Acetaldehyde + H+ + NADH => Ethanol + NAD+  (cytosol)
   Genes: WP_084668527.1

7. Alcohol dehydrogenase (ethanol), EC 1.1.1.71
   Ethanol + NAD+ <=> Acetaldehyde + H+ + NADH  (cytosol)
   Genes: WP_084668527.1

Genes: WP_072765089.1, WP_072765050.1, WP_084668527.1, WP_072765116.1, WP_072765088.1

Subsystem: Pyruvate metabolism